# Amino acid metabolism > biosynthesis > aspartate family > aspartate-derived amino acids > lysine > hydroxy-tetrahydrodihydrodipicolinate synthase

Organism: Amborella trichopoda
Source: MapMan bin assignment (PLAZA 5.0)

Genes assigned to this bin (1):
- ATR0618G366

Identifier: 4.1.2.2.3.1
Parent bin: Amino acid metabolism > biosynthesis > aspartate family > aspartate-derived amino acids > lysine
